Pentose phosphate pathway in Raoultibacter timonensis
Subsystem of 1907662.33 (emmamglass/ProbioticsAndWomensHealth), a genome-scale metabolic model of Raoultibacter timonensis. It holds 15 reactions and 16 genes.
The model file names no subsystems; reactions are grouped by the subsystem or pathway that their identifiers have in BiGG, VMH, KEGG or MetaCyc, so a group may be only a fragment of its pathway.
The model names genes by KEGG entries, such as amq:AMETH_1761. These are probably homologs, not this organism's own genes.

reaction | equation | compartment | EC | gene rule | PMID
rxn33469_c: Ribokinase | D-Ribose + ATP ⇌ ADP + H+ + ribose-5-phosphate | cytosol | 2.7.1.15 | amq:AMETH_1761 | -
rxn38273_c: 5-phosphoribose pyrophosphorylase | ATP + ribose-5-phosphate ⇌ AMP + H+ + PRPP | cytosol | 2.7.6.1 | cbac:JI75_01780 | -
rxn38284_c: 5-phosphoribose isomerase | ribose-5-phosphate ⇌ D-Ribulose5-phosphate | cytosol | 5.3.1.6 | aeq:AEQU_0734 | -
rxn28146_c: Erythrose-4-Phosphate Epimerase | D-Ribulose5-phosphate ⇌ D-Xylulose5-phosphate | cytosol | 5.1.3.1 | ele:Elen_1346 | -
rxn34273_c: Transketolase | D-Xylulose5-phosphate + alpha-D-Ribose 5-phosphate ⇌ Glyceraldehyde3-phosphate + Sedoheptulose7-phosphate | cytosol | 2.2.1.1 | ele:Elen_1997 or ddt:AAY81_04145 | -
rxn27536_c: D-Fructose 6-phosphate:D-glyceraldehyde-3-phosphate glycolaldehyde transferase | D-Xylulose5-phosphate + D-Erythrose4-phosphate ⇌ 6-O-phosphonato-beta-D-fructofuranose + Glyceraldehyde3-phosphate | cytosol | 2.2.1.1 | ele:Elen_1997 or ddt:AAY81_04145 | -
rxn33318_c: Transaldolase | Glyceraldehyde3-phosphate + Sedoheptulose7-phosphate ⇌ D-fructose-6-phosphate + D-Erythrose4-phosphate | cytosol | 2.2.1.2 | cbac:JI75_01630 | -
rxn38009_c: Phosphogluconate Dehydrogenase (Decarboxylating) | NADP + 6-Phospho-D-gluconate ⇌ NADPH + CO2 + D-Ribulose5-phosphate | cytosol | 1.1.1.351, 1.1.1.44 | snu:SPNA45_01674 | -
rxn01987_c: Deoxyribokinase | deoxyribose-5-phosphate + ADP + H+ ⇌ Thyminose + ATP | cytosol | 2.7.1.15 | amq:AMETH_1761 | -
rxn01109_c: beta-D-Glucose:NADP+ 1-oxoreductase | beta-D-Glucose + NADP ⇌ Gluconolactone + NADPH + H+ | cytosol | 1.1.1.119, 1.1.1.47 | eft:M395_05630 | -
rxn01108_c: beta-D-Glucose:NAD+ 1-oxoreductase | NAD + beta-D-Glucose ⇌ NADH + H+ + Gluconolactone | cytosol | 1.1.1.118, 1.1.1.47 | eft:M395_05630 | -
rxn34262_c: Phosphoglucomutase | Ribose 1-phosphate ⇌ alpha-D-Ribose 5-phosphate | cytosol | 5.4.2.2, 5.4.2.7 | ppd:Ppro_2017 or salx:SALLE_v1c03860 | -
rxn14108_c: glyceraldehyde ferredoxin oxidoreductase | H2O + D-Glyceraldehyde + Oxidizedferredoxin ⇌ Glycerate + 3 H+ + Reducedferredoxin | cytosol | 1.2.7.5 | ele:Elen_2922 or ele:Elen_2089 | -
rxn27876_c: ATP:(R)-glycerate 2-phosphotransferase | ATP + Glycerate ⇌ ADP + H+ + 2-Phospho-D-glycerate | cytosol | 2.7.1.-, 2.7.1.165, 2.7.1.31 | caer:CSV91_07250 | -
rxn19018_c: 6-Phosphogluconolactonase | 6-phospho-D-glucono-1-5-lactone + H2O ⇌ 6-Phospho-D-gluconate + H+ | cytosol | 3.1.1.31 | ele:Elen_2379 or scc:Spico_0154 | -

Genes: ele:Elen_1997, ddt:AAY81_04145, amq:AMETH_1761, eft:M395_05630, ppd:Ppro_2017, salx:SALLE_v1c03860, cbac:JI75_01780, cbac:JI75_01630, ele:Elen_2922, ele:Elen_2089, ele:Elen_1346, ele:Elen_2379, scc:Spico_0154, snu:SPNA45_01674, caer:CSV91_07250, aeq:AEQU_0734